Cell wall organisation > hemicellulose > xyloglucan > biosynthesis > galacturonosyltransferase (XUT1)
Vaccinium macrocarpon, MapMan bin assignment (PLAZA 5.0)

Identifier: 21.2.1.1.5
Parent bin: Cell wall organisation > hemicellulose > xyloglucan > biosynthesis

Genes assigned to this bin (1):
- vmacro11318
